Lipoate biosynthesis in Proteiniphilum saccharofermentans M36

Genome GCF_900095135.1 (Bacteroidota); 3 of 3 orthologous groups present.

- LipA, Lipoate synthase (COG0320; EC 2.8.1.8): PSM36_RS16340 (WP_232001574.1, 280 aa)
- LipB, Lipoate-protein ligase B (COG0321; EC 2.3.1.181): PSM36_RS16345 (WP_076931818.1, 232 aa)
- LplA, Lipoate-protein ligase A (COG0095; EC 6.3.1.20): PSM36_RS10610 (WP_076930875.1, 242 aa), PSM36_RS12005 (WP_076931097.1, 331 aa)
